EMBL GEMs Leptospira kmetyi serovar Malaysia str Bejo Iso9: Exchange and demand reactions
Organism: Leptospira kmetyi serovar Malaysia str Bejo Iso9
133 reactions.

Boundary reactions, extracellular space, both ways: D-Glucose; H2O; H+; 2-Phosphoglycolate; 3,4-Dihydroxybenzoate; L-Leucine; L-Alanine; Chloride; Dextrin; L Arabinitol; Acetoacetate; Acetaldehyde; Acetate; Phosphate; Ammonium; Acetamide; L-Malate; L-Asparagine; D-Alanine; Glycine; Cys-Gly; N-Acetyl-D-glucosamine(anhydrous)N-Acetylmuramic acid; D Arabinose; Fe3+; L-Aspartate; Potassium; L-Proline; Methanol; Butanol; Butanesulfonate; Butanesulfonate; Butyrate (n-C4:0); Benzoate; Calcium; Choline sulfate; Citrate; Magnesium; Mn2+; Co2+; Zinc; Formate; Cold adapted KDO(2)-lipid (A); Oxalate; CO2; Cytosine; Cu2+; O2; L-Glutamate; Decanoate (n-C10:0); Dimethyl sulfide; Dimethyl sulfoxide; D-Serine; Ethanolamine; Ethanesulfonate; Ethanesulfonate; Ethanol; H2; Fe2+; D-Fructose; Sn-Glycero-3-phosphoethanolamine; D-Galactose; Reduced glutathione; D-Gluconate; D-Glucuronate; Glycerol 3-phosphate; D-Glyceraldehyde; Glycine betaine; Glycerol; 4-Amino-4-deoxy-L-arabinose modified core oligosaccharide lipid A (G. metallireducens, variant 1); 4-Amino-4-deoxy-L-arabinose modified core oligosaccharide lipid A (G. metallireducens, variant 2); Oxidized glutathione; Hydrogen peroxide; Guanine; Hydrogen sulfide; 3-hydroxycinnamic acid; Hexanesulfonate; 4-Hydroxyphenylacetate; 3-(3-hydroxy-phenyl)propionate; Hypoxanthine; Taurine; L-Isoleucine; Myo-Inositol; Isethionic acid; Isethionate; KDO(2)-lipid IV(A); Lactose; KDO(2)-lipid (A); L-Lactate; Maltoheptaose; Melibiose; L-Methionine; Molybdate; Undecaprenyl diphosphate; Methanesulfonate; NMN; Nitrite; N Ribosylnicotinamide C11H15N2O5; Nitrate; Nitric oxide; Undecaprenyl diphosphate galactose-rhamnose-mannose-abequose-acetyl; Octanoate (n-C8:0); Phenylacetic acid; Propionate (n-C3:0); Putrescine; Pyruvate; Sulfate; L-Valine; Ribitol; Spermidine; Urea; D-Ribose; Salmochelin-S4-Fe-III; Salmochelin-S4; D-Sorbitol; Sulfite; Sulfur; Sucrose; Sulfoacetate; Sulfoacetate; D-tartrate; Toluene; Thiosulfate; Undecaprenyl phosphate; Xanthosine.
Boundary reactions, cytosol, leaves the system: 2-Octaprenyl-6-hydroxyphenol; P-Cresol; 4-Hydroxy-benzyl alcohol; 5'-deoxyribose; Aminoacetaldehyde; Heme O; Lipoate (protein bound); Molybdate; Siroheme.